NAD biosynthesis in Haematobacter massiliensis OT1

Genome GCF_004328555.1 (Alphaproteobacteria); 4 of 9 orthologous groups present.

- PncB, Nicotinate phosphoribosyltransferase (COG1488; EC 6.3.4.21): HmaOT1_RS02515 (WP_035707354.1, 430 aa)
  5-phospho-alpha-D-ribose 1-diphosphate + nicotinate + ATP + H2O = nicotinate beta-D-ribonucleotide + ADP + phosphate + diphosphate
- NadD, Nicotinate mononucleotide adenylyltransferase (COG1057; EC 2.7.7.18): HmaOT1_RS02965 (WP_242685206.1, 201 aa)
  nicotinate beta-D-ribonucleotide + ATP + H(+) = deamido-NAD(+) + diphosphate
- NadE, NAD+ synthase (COG0171; EC 6.3.1.5): HmaOT1_RS05110 (WP_035713426.1, 552 aa)
  deamido-NAD(+) + NH4(+) + ATP = AMP + diphosphate + NAD(+) + H(+)
- PncC, Nicotinamide mononucleotide deamidase (COG1546; EC 3.5.1.42): HmaOT1_RS08360 (WP_035705934.1, 162 aa)
  beta-nicotinamide D-ribonucleotide + H2O = nicotinate beta-D-ribonucleotide + NH4(+)
Not found in this genome: NadB (COG0029), NadA (COG0379), NadC (COG0157), NadR (COG1056), NadR3 (COG3172)
